EMBL GEMs Streptomyces roseoverticillatus NRRL B 3500: Vitamins and Cofactor Biosynthesis
Organism: Streptomyces roseoverticillatus NRRL B 3500
11 reactions and 10 genes.
The model file names no subsystems; reactions are grouped by the subsystem or pathway that their identifiers have in BiGG, VMH, KEGG or MetaCyc, so a group may be only a fragment of its pathway.

1. Acyl Carrier Protein Synthase, EC 3.6.1.-
   CoA + H2O => 2 H+ + Pantetheine 4'-phosphate + Adenosine 3',5'-bisphosphate  (cytosol)
   Genes: WP_030367280.1

2. Futalosine synthase
   Chorismate + H+ + IMP + Phosphoenolpyruvate => CO2 + 2 Phosphate + Pyruvate + Futalosine  (cytosol)
   Genes: WP_052392959.1

3. Futalosine hydrolase, EC 3.2.2.26
   H2O + Futalosine => Hypoxanthine + De-hypoxanthine futalosine  (cytosol)

4. Dehypoxanthinylfutalosine cyclase
   2 S-Adenosyl-L-methionine + 2 Flavodoxin reduced + De-hypoxanthine futalosine => 2 5'-Deoxyadenosine + 2 Flavodoxin semi oxidized + 2 L-Methionine + Cyclic de-hypoxanthine futalosine  (cytosol)
   Genes: WP_030368497.1 or WP_030368506.1

5. 1,4-dihydroxy-6-naphthoate synthase
   Cyclic de-hypoxanthine futalosine => 1,4-Dihydroxy-2-naphthoate + D-Glyceraldehyde  (cytosol)
   Genes: WP_030369046.1

6. Hydroxymethylpyrimidine kinase (CTP)
   4-Amino-5-hydroxymethyl-2-methylpyrimidine + CTP => 4-Amino-2-methyl-5-phosphomethylpyrimidine + CDP + H+  (cytosol)
   Genes: WP_030369308.1

7. Hydroxymethylpyrimidine kinase (UTP)
   4-Amino-5-hydroxymethyl-2-methylpyrimidine + UTP => 4-Amino-2-methyl-5-phosphomethylpyrimidine + H+ + UDP  (cytosol)
   Genes: WP_030369308.1

8. Hydroxymethylpyrimidine kinase (GTP)
   4-Amino-5-hydroxymethyl-2-methylpyrimidine + GTP => 4-Amino-2-methyl-5-phosphomethylpyrimidine + GDP + H+  (cytosol)
   Genes: WP_030369308.1

9. 2C-methyl-D-erythritol 2,4 cyclodiphosphate dehydratase
   2-C-methyl-D-erythritol 2,4-cyclodiphosphate + H+ + Ferredoxin (reduced form 4:2) => 1-hydroxy-2-methyl-2-(E)-butenyl 4-diphosphate + H2O + Ferredoxin (oxidized form 4:2)  (cytosol)
   Genes: WP_030370023.1

10. Phosphopantothenate-cysteine ligase, EC 6.3.2.5
   D-4'-Phosphopantothenate + CTP + L-Cysteine => N-((R)-4-Phosphopantothenoyl)-L-cysteine + CDP + H+ + Phosphate  (cytosol)
   Genes: WP_030365338.1 or WP_030366992.1

11. Protoporphyrinogen oxidase (anaerobic, FAD)
   3 FAD + Protoporphyrinogen IX => 3 FADH2 + Protoporphyrin  (cytosol)
   Genes: WP_078660437.1

Genes: WP_030367280.1, WP_030369046.1, WP_030368497.1, WP_030368506.1, WP_052392959.1, WP_030369308.1, WP_030370023.1, WP_030365338.1, WP_030366992.1, WP_078660437.1